# Pyrimidine metabolism - Xylanimonas protaetiae
KEGG pathway xya00240
Organism: Xylanimonas protaetiae (Prokaryotes > Bacteria > Actinomycetota > Xylanimonas)
Derived from the reference map by orthology, which does not show that the pathway is active here.
Class: Metabolism > Nucleotide metabolism

Pyrimidine deoxyribonucleotide biosynthesis, UDP => dTTP (module M00938, complete in this genome)
Step 1: UDP => dUDP. dUDP + Thioredoxin disulfide + H2O <=> Thioredoxin + UDP (R02018, EC 1.17.4.1). Catalysed by ribonucleoside-diphosphate reductase alpha chain: nrdE (ET471_01030); ribonucleoside-diphosphate reductase beta chain: nrdF (ET471_01025).
Step 2: dUDP <=> dUTP. ATP + dUDP <=> ADP + dUTP (R02331, EC 2.7.4.6). Catalysed by nucleoside-diphosphate kinase: ET471_11255.
Step 3: dUTP => dUMP. dUTP + H2O <=> dUMP + Diphosphate (R02100, EC 3.6.1.23). Catalysed by dUTP diphosphatase: ET471_15400.
Step 4: dUMP => dTMP. dUMP + 5,10-Methylenetetrahydrofolate <=> Dihydrofolate + dTMP (R02101, EC 2.1.1.45). Catalysed by thymidylate synthase: ET471_02925.
Step 5: dTMP => dTDP. ATP + dTMP <=> ADP + dTDP (R02094, EC 2.7.4.9). Catalysed by dTMP kinase: tmk (ET471_07215).
Step 6: dTDP <=> dTTP. ATP + dTDP <=> ADP + dTTP (R02093, EC 2.7.4.6). Catalysed by nucleoside-diphosphate kinase: ET471_11255.

Pyrimidine ribonucleotide biosynthesis, UMP => UDP/UTP,CDP/CTP (module M00052, complete in this genome)
Step 1: UMP <=> UDP. ATP + UMP <=> ADP + UDP (R00158, EC 2.7.4.22). Catalysed by uridylate kinase: ET471_11380.
Step 2: UDP <=> UTP. ATP + UDP <=> ADP + UTP (R00156, EC 2.7.4.6). Catalysed by nucleoside-diphosphate kinase: ET471_11255.
Step 3: UTP => CTP. ATP + UTP + Ammonia <=> ADP + Orthophosphate + CTP (R00571, EC 6.3.4.2). Catalysed by CTP synthase: ET471_12250. Alternatively: ATP + UTP + L-Glutamine + H2O <=> ADP + Orthophosphate + CTP + L-Glutamate (R00573, EC 6.3.4.2). Catalysed by CTP synthase: ET471_12250.
Step 4: CTP <=> CDP. ATP + CDP <=> ADP + CTP (R00570, EC 2.7.4.6). Catalysed by nucleoside-diphosphate kinase: ET471_11255.

Deoxyribonucleotide biosynthesis, ADP/GDP/CDP/UDP => dATP/dGTP/dCTP/dUTP (module M00053, complete in this genome)
Step 1: ADP => dADP. dADP + Thioredoxin disulfide + H2O <=> Thioredoxin + ADP (R02017, EC 1.17.4.1). Catalysed by ribonucleoside-diphosphate reductase alpha chain: nrdE; ribonucleoside-diphosphate reductase beta chain: nrdF.
Step 2: dADP => dATP. ATP + dADP <=> ADP + dATP (R01137, EC 2.7.4.6). Catalysed by nucleoside-diphosphate kinase: ET471_11255.
Step 3: New starting compound: GDP => dGDP. dGDP + Thioredoxin disulfide + H2O <=> GDP + Thioredoxin (R02019, EC 1.17.4.1). Catalysed by ribonucleoside-diphosphate reductase alpha chain: nrdE; ribonucleoside-diphosphate reductase beta chain: nrdF.
Step 4: dGDP => dGTP. ATP + dGDP <=> ADP + dGTP (R01857, EC 2.7.4.6). Catalysed by nucleoside-diphosphate kinase: ET471_11255.
Step 5: New starting compound: CDP => dCDP. dCDP + Thioredoxin disulfide + H2O <=> Thioredoxin + CDP (R02024, EC 1.17.4.1). Catalysed by ribonucleoside-diphosphate reductase alpha chain: nrdE; ribonucleoside-diphosphate reductase beta chain: nrdF.
Step 6: dCDP <=> dCTP. ATP + dCDP <=> ADP + dCTP (R02326, EC 2.7.4.6). Catalysed by nucleoside-diphosphate kinase: ET471_11255.
Step 7: New starting compound: UDP => dUDP. Reaction R02018 (nrdE, nrdF), as in step 1 of module M00938.
Step 8: dUDP <=> dUTP. Reaction R02331 (ET471_11255), as in step 2 of module M00938.

De novo pyrimidine biosynthesis, glutamine (+ PRPP) => UMP (module M00051, partly present)
Step 1: L-Glutamine => Carbamoyl phosphate. 2 ATP + L-Glutamine + HCO3- + H2O <=> 2 ADP + Orthophosphate + L-Glutamate + Carbamoyl phosphate (R00575, EC 6.3.5.5). Catalysed by carbamoyl-phosphate synthase large subunit: carB (ET471_14440); carbamoyl-phosphate synthase small subunit: carA (ET471_14445).
Step 2: Carbamoyl phosphate => N-Carbamoyl-L-aspartate. Carbamoyl phosphate + L-Aspartate <=> Orthophosphate + N-Carbamoyl-L-aspartate (R01397, EC 2.1.3.2). Catalysed by aspartate carbamoyltransferase catalytic subunit: ET471_14460.
Step 3: N-Carbamoyl-L-aspartate <=> (S)-Dihydroorotate. (S)-Dihydroorotate + H2O <=> N-Carbamoyl-L-aspartate (R01993, EC 3.5.2.3). Catalysed by dihydroorotase: ET471_14455.
Step 4: (S)-Dihydroorotate <=> Orotate. (S)-Dihydroorotate + Quinone <=> Orotate + Hydroquinone (R01868, EC 1.3.5.2). Catalysed by dihydroorotate dehydrogenase: ET471_15905.
Step 5: Orotate + 5-Phospho-alpha-D-ribose 1-diphosphate <=> Orotidine 5'-phosphate. Orotidine 5'-phosphate + Diphosphate <=> Orotate + 5-Phospho-alpha-D-ribose 1-diphosphate (R01870, EC 2.4.2.10). Catalysed by orotate phosphoribosyltransferase: ET471_04150.
Step 6: Orotidine 5'-phosphate => UMP. Orotidine 5'-phosphate <=> UMP + CO2 (R00965, EC 4.1.1.23). Catalysed by orotidine-5'-phosphate decarboxylase: pyrF (ET471_14435).

Further reactions
  3-Oxopropanoate => 3-Hydroxypropanoate. 3-Hydroxypropanoate + NADP+ <=> 3-Oxopropanoate + NADPH + H+ (R09289, EC 1.1.1.-). Catalysed by 3-hydroxypropanoate dehydrogenase: ET471_08835.
  Uracil => UMP. UMP + Diphosphate <=> Uracil + 5-Phospho-alpha-D-ribose 1-diphosphate (R00966, EC 2.4.2.9). Catalysed by uracil phosphoribosyltransferase: ET471_06420; pyrimidine operon attenuation protein / uracil phosphoribosyltransferase: pyrR (ET471_14465).
  UMP => Uridine. UMP + H2O <=> Uridine + Orthophosphate (R00963, EC 3.1.3.5). Catalysed by 5'-nucleotidase: ET471_03800; 5'-nucleotidase: ET471_04145.
  Uridine <=> Uracil. Uridine + Orthophosphate <=> Uracil + alpha-D-Ribose 1-phosphate (R01876, EC 2.4.2.2). Catalysed by purine/pyrimidine-nucleoside phosphorylase: ET471_05950.
  dUMP => dUDP. ATP + dUMP <=> ADP + dUDP (R02098, EC 2.7.4.9). Catalysed by dTMP kinase: tmk.
  dUMP => Deoxyuridine. dUMP + H2O <=> Deoxyuridine + Orthophosphate (R02102, EC 3.1.3.5). Catalysed by 5'-nucleotidase: ET471_03800; 5'-nucleotidase: ET471_04145.
  Deoxyuridine => dUMP. ATP + Deoxyuridine <=> ADP + dUMP (R02099, EC 2.7.1.21). Catalysed by thymidine kinase: ET471_15430, ET471_17195.
  Deoxyuridine <=> Uracil. Deoxyuridine + Orthophosphate <=> Uracil + 2-Deoxy-D-ribose 1-phosphate (R02484, EC 2.4.2.4). Catalysed by thymidine phosphorylase: ET471_10150.
  dTMP => Thymidine. dTMP + H2O <=> Thymidine + Orthophosphate (R01569, EC 3.1.3.5). Catalysed by 5'-nucleotidase: ET471_03800; 5'-nucleotidase: ET471_04145.
  Thymidine => dTMP. ATP + Thymidine <=> ADP + dTMP (R01567, EC 2.7.1.21). Catalysed by thymidine kinase: ET471_15430, ET471_17195.
  Thymidine <=> Thymine + 2-Deoxy-D-ribose 1-phosphate. Thymidine + Orthophosphate <=> Thymine + 2-Deoxy-D-ribose 1-phosphate (R01570, EC 2.4.2.2, 2.4.2.4). Catalysed by thymidine phosphorylase: ET471_10150; purine/pyrimidine-nucleoside phosphorylase: ET471_05950.
  dTTP => dTMP. dTTP + H2O <=> dTMP + Diphosphate (R11323, EC 3.6.1.-). Catalysed by nucleoside triphosphate pyrophosphatase: ET471_10245.
  UTP => UMP. UTP + H2O <=> UMP + Diphosphate (R00662, EC 3.6.1.-). Catalysed by nucleoside triphosphate pyrophosphatase: ET471_10245.
  UTP => dUTP. UTP + Formate <=> dUTP + CO2 + H2O (R11635, EC 1.1.98.6). Catalysed by ribonucleoside-triphosphate reductase (formate): ET471_06090, nrdD (ET471_17405).
  CTP => CMP. CTP + H2O <=> CMP + Diphosphate (R00515, EC 3.6.1.-). Catalysed by nucleoside triphosphate pyrophosphatase: ET471_10245.
  Cytosine <=> Cytidine. Cytidine + Orthophosphate <=> Cytosine + alpha-D-Ribose 1-phosphate (R02296, EC 2.4.2.2). Catalysed by purine/pyrimidine-nucleoside phosphorylase: ET471_05950.
  CMP => Cytidine. CMP + H2O <=> Cytidine + Orthophosphate (R00511, EC 3.1.3.5). Catalysed by 5'-nucleotidase: ET471_03800; 5'-nucleotidase: ET471_04145.
  dCMP => Deoxycytidine. dCMP + H2O <=> Deoxycytidine + Orthophosphate (R01664, EC 3.1.3.5). Catalysed by 5'-nucleotidase: ET471_03800; 5'-nucleotidase: ET471_04145.
  2'-Deoxy-5-hydroxymethylcytidine-5'-diphosphate => 2'-Deoxy-5-hydroxymethylcytidine-5'-triphosphate. 2'-Deoxy-5-hydroxymethylcytidine-5'-diphosphate + ATP <=> 2'-Deoxy-5-hydroxymethylcytidine-5'-triphosphate + ADP (R00139, EC 2.7.4.6). Catalysed by nucleoside-diphosphate kinase: ET471_11255.
  Deoxycytidine => Deoxyuridine. Deoxycytidine + H2O <=> Deoxyuridine + Ammonia (R02485, EC 3.5.4.5). Catalysed by cytidine deaminase: ET471_10145.
  dCTP => dUTP. dCTP + H2O <=> dUTP + Ammonia (R02325, EC 3.5.4.13). Catalysed by dCTP deaminase: ET471_04250.
  Cytidine => Uridine. Cytidine + H2O <=> Uridine + Ammonia (R01878, EC 3.5.4.5). Catalysed by cytidine deaminase: ET471_10145.
  CTP => dCTP. CTP + Formate <=> dCTP + CO2 + H2O (R11636, EC 1.1.98.6). Catalysed by ribonucleoside-triphosphate reductase (formate): ET471_06090, nrdD.

Modules complete in this genome
  Pyrimidine ribonucleotide biosynthesis, UMP => UDP/UTP,CDP/CTP (M00052)
  Deoxyribonucleotide biosynthesis, ADP/GDP/CDP/UDP => dATP/dGTP/dCTP/dUTP (M00053)
  Pyrimidine deoxyribonucleotide biosynthesis, UDP => dTTP (M00938)
